# Purine metabolism - Dinoroseobacter shibae
KEGG pathway dsh00230
Organism: Dinoroseobacter shibae (Prokaryotes > Bacteria > Alphaproteobacteria > Dinoroseobacter)
The steps and any description are KEGG's general ones. This genome's genes are matched to them by orthology.
Class: Metabolism > Nucleotide metabolism

## De novo purine biosynthesis, PRPP + glutamine => IMP (module M00048, complete in this genome)
1) 5-Phospho-alpha-D-ribose 1-diphosphate + L-Glutamine => 5-Phosphoribosylamine. 5-Phosphoribosylamine + Diphosphate + L-Glutamate <=> L-Glutamine + 5-Phospho-alpha-D-ribose 1-diphosphate + H2O (R01072, EC 2.4.2.14). Catalysed by amidophosphoribosyltransferase: purF (Dshi_2132).
2) 5-Phosphoribosylamine => 5'-Phosphoribosylglycinamide. ATP + 5-Phosphoribosylamine + Glycine <=> ADP + Orthophosphate + 5'-Phosphoribosylglycinamide (R04144, EC 6.3.4.13). Catalysed by phosphoribosylamine---glycine ligase: purD (Dshi_2728).
3) 5'-Phosphoribosylglycinamide => 5'-Phosphoribosyl-N-formylglycinamide. 10-Formyltetrahydrofolate + 5'-Phosphoribosylglycinamide <=> Tetrahydrofolate + 5'-Phosphoribosyl-N-formylglycinamide (R04325, EC 2.1.2.2). Catalysed by phosphoribosylglycinamide formyltransferase 1: purN (Dshi_1888).
4) 5'-Phosphoribosyl-N-formylglycinamide => 2-(Formamido)-N1-(5'-phosphoribosyl)acetamidine. ATP + 5'-Phosphoribosyl-N-formylglycinamide + L-Glutamine + H2O <=> ADP + Orthophosphate + 2-(Formamido)-N1-(5'-phosphoribosyl)acetamidine + L-Glutamate (R04463, EC 6.3.5.3). Catalysed by phosphoribosylformylglycinamidine synthase subunit PurS: purS (Dshi_1077); phosphoribosylformylglycinamidine synthase subunit PurQ / glutaminase: purQ (Dshi_1079); phosphoribosylformylglycinamidine synthase subunit PurL: purL (Dshi_1713).
5) 2-(Formamido)-N1-(5'-phosphoribosyl)acetamidine => Aminoimidazole ribotide. ATP + 2-(Formamido)-N1-(5'-phosphoribosyl)acetamidine <=> ADP + Orthophosphate + Aminoimidazole ribotide (R04208, EC 6.3.3.1). Catalysed by phosphoribosylformylglycinamidine cyclo-ligase: purM (Dshi_1889).
6) Aminoimidazole ribotide => 5-Carboxyamino-1-(5-phospho-D-ribosyl)imidazole. ATP + Aminoimidazole ribotide + HCO3- <=> ADP + Orthophosphate + 5-Carboxyamino-1-(5-phospho-D-ribosyl)imidazole (R07404, EC 6.3.4.18). Catalysed by 5-(carboxyamino)imidazole ribonucleotide synthase: purK (Dshi_0680).
7) 5-Carboxyamino-1-(5-phospho-D-ribosyl)imidazole <=> 1-(5-Phospho-D-ribosyl)-5-amino-4-imidazolecarboxylate (R07405, EC 5.4.99.18). Catalysed by 5-(carboxyamino)imidazole ribonucleotide mutase: purE (Dshi_0681).
8) 1-(5-Phospho-D-ribosyl)-5-amino-4-imidazolecarboxylate <=> 1-(5'-Phosphoribosyl)-5-amino-4-(N-succinocarboxamide)-imidazole. ATP + 1-(5-Phospho-D-ribosyl)-5-amino-4-imidazolecarboxylate + L-Aspartate <=> ADP + Orthophosphate + 1-(5'-Phosphoribosyl)-5-amino-4-(N-succinocarboxamide)-imidazole (R04591, EC 6.3.2.6). Catalysed by phosphoribosylaminoimidazole-succinocarboxamide synthase: purC (Dshi_1076).
9) 1-(5'-Phosphoribosyl)-5-amino-4-(N-succinocarboxamide)-imidazole <=> 1-(5'-Phosphoribosyl)-5-amino-4-imidazolecarboxamide. 1-(5'-Phosphoribosyl)-5-amino-4-(N-succinocarboxamide)-imidazole <=> Fumarate + 1-(5'-Phosphoribosyl)-5-amino-4-imidazolecarboxamide (R04559, EC 4.3.2.2). Catalysed by adenylosuccinate lyase: purB (Dshi_1842).
10) 1-(5'-Phosphoribosyl)-5-amino-4-imidazolecarboxamide => 1-(5'-Phosphoribosyl)-5-formamido-4-imidazolecarboxamide. 10-Formyltetrahydrofolate + 1-(5'-Phosphoribosyl)-5-amino-4-imidazolecarboxamide <=> Tetrahydrofolate + 1-(5'-Phosphoribosyl)-5-formamido-4-imidazolecarboxamide (R04560, EC 2.1.2.3). Catalysed by phosphoribosylaminoimidazolecarboxamide formyltransferase / IMP cyclohydrolase: purH (Dshi_0358).
11) 1-(5'-Phosphoribosyl)-5-formamido-4-imidazolecarboxamide <=> IMP. IMP + H2O <=> 1-(5'-Phosphoribosyl)-5-formamido-4-imidazolecarboxamide (R01127, EC 3.5.4.10). Catalysed by phosphoribosylaminoimidazolecarboxamide formyltransferase / IMP cyclohydrolase: purH.

## Adenine ribonucleotide degradation, AMP => Urate (module M00958, complete in this genome)
1) AMP => IMP. Reaction R00181. No gene is listed for this step.
2) IMP => Inosine. IMP + H2O <=> Inosine + Orthophosphate (R01126, EC 3.1.3.5). Catalysed by 5'/3'-nucleotidase: surE (Dshi_2136); 5'-nucleotidase / UDP-sugar diphosphatase: Dshi_0849.
3) From the substrate of step 1: AMP => Adenosine. AMP + H2O <=> Adenosine + Orthophosphate (R00183, EC 3.1.3.5). Catalysed by 5'/3'-nucleotidase: surE; 5'-nucleotidase / UDP-sugar diphosphatase: Dshi_0849.
4) Adenosine => Inosine. Adenosine + H2O <=> Inosine + Ammonia (R01560, EC 3.5.4.4). Catalysed by adenosine deaminase: add (Dshi_0830); purine-nucleoside/S-methyl-5'-thioadenosine phosphorylase / adenosine deaminase: Dshi_2651.
5) Inosine <=> Hypoxanthine. Inosine + Orthophosphate <=> Hypoxanthine + alpha-D-Ribose 1-phosphate (R01863, EC 2.4.2.1). Catalysed by purine-nucleoside phosphorylase: deoD (Dshi_2858); purine-nucleoside/S-methyl-5'-thioadenosine phosphorylase / adenosine deaminase: Dshi_2651.
6) Hypoxanthine => Xanthine. Hypoxanthine + NAD+ + H2O <=> Xanthine + NADH + H+ (R01768, EC 1.17.1.4). Catalysed by xanthine dehydrogenase small subunit: xghB (Dshi_2958); xanthine dehydrogenase large subunit: xdhA (Dshi_2959).
7) Xanthine => Urate. Xanthine + NAD+ + H2O <=> Urate + NADH + H+ (R02103, EC 1.17.1.4). Catalysed by xanthine dehydrogenase small subunit: xghB; xanthine dehydrogenase large subunit: xdhA.

## Guanine ribonucleotide biosynthesis, IMP => GDP,GTP (module M00050, complete in this genome)
1) IMP => Xanthosine 5'-phosphate. IMP + NAD+ + H2O <=> Xanthosine 5'-phosphate + NADH + H+ (R01130, EC 1.1.1.205). Catalysed by IMP dehydrogenase: guaB (Dshi_1646).
2) Xanthosine 5'-phosphate => GMP. ATP + Xanthosine 5'-phosphate + Ammonia <=> AMP + Diphosphate + GMP (R01230, EC 6.3.5.2). Catalysed by GMP synthase (glutamine-hydrolysing): Dshi_1289, guaA (Dshi_1587). Alternatively: ATP + Xanthosine 5'-phosphate + L-Glutamine + H2O <=> AMP + Diphosphate + GMP + L-Glutamate (R01231, EC 6.3.5.2). Catalysed by GMP synthase (glutamine-hydrolysing): Dshi_1289, guaA.
3) GMP <=> GDP. ATP + GMP <=> ADP + GDP (R00332, EC 2.7.4.8). Catalysed by guanylate kinase: gmk (Dshi_1529).
4) GDP <=> GTP. ATP + GDP <=> ADP + GTP (R00330, EC 2.7.4.6). Catalysed by nucleoside-diphosphate kinase: ndk (Dshi_1350).

## Adenine ribonucleotide biosynthesis, IMP => ADP,ATP (module M00049, complete in this genome)
1) IMP => N6-(1,2-Dicarboxyethyl)-AMP. GTP + IMP + L-Aspartate <=> GDP + Orthophosphate + N6-(1,2-Dicarboxyethyl)-AMP (R01135, EC 6.3.4.4). Catalysed by adenylosuccinate synthase: purA (Dshi_2742).
2) N6-(1,2-Dicarboxyethyl)-AMP => AMP. N6-(1,2-Dicarboxyethyl)-AMP <=> Fumarate + AMP (R01083, EC 4.3.2.2). Catalysed by adenylosuccinate lyase: purB.
3) AMP <=> ADP. ATP + AMP <=> 2 ADP (R00127, EC 2.7.4.3). Catalysed by adenylate kinase: adk2 (Dshi_0306), adk1 (Dshi_3554).
4) ADP <=> ATP. ATP + NDP <=> ADP + Nucleoside triphosphate (R00331, EC 2.7.4.6). Catalysed by nucleoside-diphosphate kinase: ndk.

## Guanine ribonucleotide degradation, GMP => Urate (module M00959, complete in this genome)
1) GMP => Guanosine. GMP + H2O <=> Guanosine + Orthophosphate (R01227, EC 3.1.3.5). Catalysed by 5'/3'-nucleotidase: surE; 5'-nucleotidase / UDP-sugar diphosphatase: Dshi_0849.
2) Guanosine <=> Guanine. Guanosine + Orthophosphate <=> Guanine + alpha-D-Ribose 1-phosphate (R02147, EC 2.4.2.1). Catalysed by purine-nucleoside phosphorylase: deoD; purine-nucleoside/S-methyl-5'-thioadenosine phosphorylase / adenosine deaminase: Dshi_2651.
3) Guanine => Xanthine. Guanine + H2O <=> Xanthine + Ammonia (R01676, EC 3.5.4.3). Catalysed by guanine deaminase: guaD (Dshi_2771).
4) Xanthine => Urate. Reaction R02103 (xghB, xdhA), as in step 7 of module M00958.

## Deoxyribonucleotide biosynthesis, ADP/GDP/CDP/UDP => dATP/dGTP/dCTP/dUTP (module M00053, partly present)
1) ADP => dADP. dADP + Thioredoxin disulfide + H2O <=> Thioredoxin + ADP (R02017, EC 1.17.4.1). Catalysed by ribonucleoside-diphosphate reductase alpha chain: nrdJ (Dshi_1785), Dshi_2949.
2) dADP <=> dATP. ATP + dADP <=> ADP + dATP (R01137, EC 2.7.4.6). Catalysed by nucleoside-diphosphate kinase: ndk.
3) New starting compound: GDP => dGDP. dGDP + Thioredoxin disulfide + H2O <=> GDP + Thioredoxin (R02019, EC 1.17.4.1). Catalysed by ribonucleoside-diphosphate reductase alpha chain: nrdJ, Dshi_2949.
4) dGDP <=> dGTP. ATP + dGDP <=> ADP + dGTP (R01857, EC 2.7.4.6). Catalysed by nucleoside-diphosphate kinase: ndk.
5) New starting compound: CDP => dCDP. dCDP + Thioredoxin disulfide + H2O <=> Thioredoxin + CDP (R02024, EC 1.17.4.1). Catalysed by ribonucleoside-diphosphate reductase alpha chain: nrdJ, Dshi_2949.
6) dCDP => dCTP. ATP + dCDP <=> ADP + dCTP (R02326, EC 2.7.4.6). Catalysed by nucleoside-diphosphate kinase: ndk.
7) New starting compound: UDP => dUDP. dUDP + Thioredoxin disulfide + H2O <=> Thioredoxin + UDP (R02018, EC 1.17.4.1). Catalysed by ribonucleoside-diphosphate reductase alpha chain: nrdJ, Dshi_2949.
8) dUDP => dUTP. ATP + dUDP <=> ADP + dUTP (R02331, EC 2.7.4.6). Catalysed by nucleoside-diphosphate kinase: ndk.

## Further reactions
  5-Hydroxyisourate => 5-Hydroxy-2-oxo-4-ureido-2,5-dihydro-1H-imidazole-5-carboxylate. 5-Hydroxyisourate + H2O <=> 5-Hydroxy-2-oxo-4-ureido-2,5-dihydro-1H-imidazole-5-carboxylate (R06601, EC 3.5.2.17). Catalysed by 5-hydroxyisourate hydrolase: Dshi_2684, Dshi_3205.
  (S)-Allantoin <=> Allantoate. (S)-Allantoin + H2O <=> Allantoate (R02425, EC 3.5.2.5). Catalysed by allantoinase: Dshi_3204.
  D-Ribose 5-phosphate => 5-Phospho-alpha-D-ribose 1-diphosphate. ATP + D-Ribose 5-phosphate <=> AMP + 5-Phospho-alpha-D-ribose 1-diphosphate (R01049, EC 2.7.6.1). Catalysed by ribose-phosphate pyrophosphokinase: prs (Dshi_2931).
  1-(5'-Phosphoribosyl)-5-amino-4-imidazolecarboxamide <=> 5-Amino-4-imidazolecarboxyamide. 1-(5'-Phosphoribosyl)-5-amino-4-imidazolecarboxamide + Diphosphate <=> 5-Amino-4-imidazolecarboxyamide + 5-Phospho-alpha-D-ribose 1-diphosphate (R04378, EC 2.4.2.7). Catalysed by adenine phosphoribosyltransferase: apt (Dshi_2074).
  AMP => Adenine. AMP + H2O <=> Adenine + D-Ribose 5-phosphate (R00182, EC 3.2.2.4). Catalysed by AMP nucleosidase: amn (Dshi_3289).
  Adenine => Hypoxanthine. Adenine + H2O <=> Hypoxanthine + Ammonia (R01244, EC 3.5.4.2). Catalysed by adenine deaminase: ade (Dshi_0998).
  Hypoxanthine => IMP. IMP + Diphosphate <=> Hypoxanthine + 5-Phospho-alpha-D-ribose 1-diphosphate (R01132, EC 2.4.2.8). Catalysed by hypoxanthine phosphoribosyltransferase: hpt (Dshi_1581).
  Adenine <=> Deoxyadenosine. Deoxyadenosine + Orthophosphate <=> Adenine + 2-Deoxy-D-ribose 1-phosphate (R02557, EC 2.4.2.1). Catalysed by purine-nucleoside phosphorylase: deoD.
  dAMP <=> dADP. ATP + dAMP <=> ADP + dADP (R01547, EC 2.7.4.3). Catalysed by adenylate kinase: adk2, adk1.
  dAMP <=> Deoxyadenosine. dAMP + H2O <=> Deoxyadenosine + Orthophosphate (R02088, EC 3.1.3.5, 3.1.3.89). Catalysed by 5'/3'-nucleotidase: surE; 5'-nucleotidase: Dshi_3429; 5'-nucleotidase / UDP-sugar diphosphatase: Dshi_0849.
  Deoxyadenosine => Deoxyinosine. Deoxyadenosine + H2O <=> Deoxyinosine + Ammonia (R02556, EC 3.5.4.4). Catalysed by adenosine deaminase: add.
  Deoxyinosine <=> Hypoxanthine. Deoxyinosine + Orthophosphate <=> Hypoxanthine + 2-Deoxy-D-ribose 1-phosphate (R02748, EC 2.4.2.1). Catalysed by purine-nucleoside phosphorylase: deoD.
  AMP <=> Adenine. AMP + Diphosphate <=> Adenine + 5-Phospho-alpha-D-ribose 1-diphosphate (R00190, EC 2.4.2.7). Catalysed by adenine phosphoribosyltransferase: apt.
  Adenosine <=> Adenine. Adenosine + Orthophosphate <=> Adenine + alpha-D-Ribose 1-phosphate (R01561, EC 2.4.2.1). Catalysed by purine-nucleoside phosphorylase: deoD; purine-nucleoside/S-methyl-5'-thioadenosine phosphorylase / adenosine deaminase: Dshi_2651.
  Xanthine => Xanthosine 5'-phosphate. Xanthosine 5'-phosphate + Diphosphate <=> Xanthine + 5-Phospho-alpha-D-ribose 1-diphosphate (R02142, EC 2.4.2.22, 2.4.2.8). Catalysed by hypoxanthine phosphoribosyltransferase: hpt; xanthine phosphoribosyltransferase: gpt (Dshi_1793).
  Xanthosine 5'-phosphate => Xanthosine. Xanthosine 5'-phosphate + H2O <=> Xanthosine + Orthophosphate (R02719, EC 3.1.3.5). Catalysed by 5'/3'-nucleotidase: surE; 5'-nucleotidase / UDP-sugar diphosphatase: Dshi_0849.
  Xanthosine <=> Xanthine. Xanthosine + Orthophosphate <=> Xanthine + alpha-D-Ribose 1-phosphate (R02297, EC 2.4.2.1). Catalysed by purine-nucleoside phosphorylase: deoD.
  (S)-Allantoin <=> (R)(-)-Allantoin (R03925, EC 5.1.99.3). Catalysed by allantoin racemase: Dshi_0955.
  (S)-Ureidoglycine => (S)-Ureidoglycolate. (S)-Ureidoglycine + H2O <=> (S)-Ureidoglycolate + Ammonia (R05554, EC 3.5.3.26). Catalysed by (S)-ureidoglycine aminohydrolase: Dshi_3200.
  (S)-Ureidoglycolate <=> Urea + Glyoxylate. (S)-Ureidoglycolate <=> Glyoxylate + Urea (R00776, EC 4.3.2.3). Catalysed by ureidoglycolate lyase: allA (Dshi_3203).
  Urea => HCO3- + Ammonia. Urea + 2 H2O <=> HCO3- + 2 Ammonia (R13420, EC 3.5.1.5). Catalysed by urease subunit alpha: ureC (Dshi_2365); urease subunit beta: ureB (Dshi_2368); urease subunit gamma: ureA (Dshi_2369).
  Carbamoyl phosphate => HCO3- + Ammonia. ATP + Ammonia + HCO3- <=> ADP + Carbamoyl phosphate + H2O (R00150, EC 2.7.2.2). Catalysed by carbamate kinase: arcC (Dshi_0434).
  ATP => AMP. ATP + H2O <=> AMP + Diphosphate (R00087, EC 3.6.1.9). Catalysed by nucleoside triphosphate diphosphatase: Dshi_1160.
  Guanine => GMP. GMP + Diphosphate <=> Guanine + 5-Phospho-alpha-D-ribose 1-diphosphate (R01229, EC 2.4.2.22, 2.4.2.8). Catalysed by hypoxanthine phosphoribosyltransferase: hpt; xanthine phosphoribosyltransferase: gpt.
  dGTP => dGMP. dGTP + H2O <=> dGMP + Diphosphate (R01855, EC 3.6.1.-). Catalysed by XTP/dITP diphosphohydrolase: ham1 (Dshi_3462).
  dGMP <=> Deoxyguanosine. dGMP + H2O <=> Deoxyguanosine + Orthophosphate (R01968, EC 3.1.3.5, 3.1.3.89). Catalysed by 5'/3'-nucleotidase: surE; 5'-nucleotidase: Dshi_3429; 5'-nucleotidase / UDP-sugar diphosphatase: Dshi_0849.
  dGMP <=> dGDP. ATP + dGMP <=> ADP + dGDP (R02090, EC 2.7.4.8). Catalysed by guanylate kinase: gmk.
  N6-Succino-2-amino-2'-deoxyadenylate => dZMP. N6-Succino-2-amino-2'-deoxyadenylate <=> dZMP + Fumarate (R12851, EC 4.3.2.2). Catalysed by adenylosuccinate lyase: purB.
  dZMP => dZDP. dZMP + ATP <=> dZDP + ADP (R12852, EC 2.7.4.8). Catalysed by guanylate kinase: gmk.
  dZDP => dZTP. dZDP + ATP <=> dZTP + ADP (R12853, EC 2.7.4.6). Catalysed by nucleoside-diphosphate kinase: ndk.
  Deoxyguanosine <=> Guanine. Deoxyguanosine + Orthophosphate <=> Guanine + 2-Deoxy-D-ribose 1-phosphate (R01969, EC 2.4.2.1). Catalysed by purine-nucleoside phosphorylase: deoD.
  dGTP => Deoxyguanosine. dGTP + H2O <=> Deoxyguanosine + Triphosphate (R01856, EC 3.1.5.1). Catalysed by dGTPase: Dshi_1729.
  GTP => GMP. GTP + H2O <=> GMP + Diphosphate (R00426, EC 3.6.1.9). Catalysed by nucleoside triphosphate diphosphatase: Dshi_1160.
  GTP => Guanosine 3'-diphosphate 5'-triphosphate. ATP + GTP <=> AMP + Guanosine 3'-diphosphate 5'-triphosphate (R00429, EC 2.7.6.5). Catalysed by GTP diphosphokinase / guanosine-3',5'-bis(diphosphate) 3'-diphosphatase: relA (Dshi_0194).
  Guanosine 3'-diphosphate 5'-triphosphate <=> Guanosine 3',5'-bis(diphosphate). Guanosine 3'-diphosphate 5'-triphosphate + H2O <=> Guanosine 3',5'-bis(diphosphate) + Orthophosphate (R03409, EC 3.6.1.11, 3.6.1.40). Catalysed by exopolyphosphatase / guanosine-5'-triphosphate,3'-diphosphate pyrophosphatase: ppx (Dshi_0739), Dshi_1673.
  Guanosine 3',5'-bis(diphosphate) <=> GDP. Guanosine 3',5'-bis(diphosphate) + H2O <=> GDP + Diphosphate (R00336, EC 3.1.7.2). Catalysed by GTP diphosphokinase / guanosine-3',5'-bis(diphosphate) 3'-diphosphatase: relA.
  IDP <=> ITP. ATP + IDP <=> ADP + ITP (R00722, EC 2.7.4.6). Catalysed by nucleoside-diphosphate kinase: ndk.
  ITP => IMP. ITP + H2O <=> IMP + Diphosphate (R00720, EC 3.6.1.66). Catalysed by XTP/dITP diphosphohydrolase: ham1; nucleoside triphosphate diphosphatase: Dshi_1160.
  ADP-ribose => D-Ribose 5-phosphate. ADP-ribose + H2O <=> AMP + D-Ribose 5-phosphate (R01054, EC 3.6.1.13, 3.6.1.-). Catalysed by ADP-ribose diphosphatase: Dshi_2315.
  alpha-D-Ribose 1-phosphate <=> D-Ribose 5-phosphate (R01057, EC 5.4.2.2, 5.4.2.7). Catalysed by phosphoglucomutase: pgm (Dshi_2020); phosphopentomutase: deoB (Dshi_0829).
  XTP => Xanthosine 5'-phosphate. XTP + H2O <=> Xanthosine 5'-phosphate + Diphosphate (R02720, EC 3.6.1.66). Catalysed by XTP/dITP diphosphohydrolase: ham1.
  dIDP <=> dITP. ATP + dIDP <=> ADP + dITP (R03530, EC 2.7.4.6). Catalysed by nucleoside-diphosphate kinase: ndk.
  dITP => 2'-Deoxyinosine 5'-phosphate. dITP + H2O <=> 2'-Deoxyinosine 5'-phosphate + Diphosphate (R03531, EC 3.6.1.66). Catalysed by XTP/dITP diphosphohydrolase: ham1.
  2',3'-Cyclic AMP => 3'-AMP. 2',3'-Cyclic AMP + H2O <=> 3'-AMP (R03537, EC 3.1.4.16). Catalysed by 2',3'-cyclic-nucleotide 2'-phosphodiesterase / 3'-nucleotidase: cpdB (Dshi_2189); 2',3'-cyclic-nucleotide 2'-phosphodiesterase: Dshi_2768.
  3'-AMP => Adenosine. 3'-AMP + H2O <=> Adenosine + Orthophosphate (R01562, EC 3.1.3.6). Catalysed by 2',3'-cyclic-nucleotide 2'-phosphodiesterase / 3'-nucleotidase: cpdB; 5'/3'-nucleotidase: surE.
  2',3'-Cyclic GMP => Guanosine 3'-phosphate. 2',3'-Cyclic GMP + H2O <=> Guanosine 3'-phosphate (R05135, EC 3.1.4.16). Catalysed by 2',3'-cyclic-nucleotide 2'-phosphodiesterase / 3'-nucleotidase: cpdB; 2',3'-cyclic-nucleotide 2'-phosphodiesterase: Dshi_2768.
  Guanosine 3'-phosphate => Guanosine. Guanosine 3'-phosphate + H2O <=> Guanosine + Orthophosphate (R02148, EC 3.1.3.6). Catalysed by 2',3'-cyclic-nucleotide 2'-phosphodiesterase / 3'-nucleotidase: cpdB; 5'/3'-nucleotidase: surE.
  Sulfate => Adenylyl sulfate. ATP + Sulfate <=> Diphosphate + Adenylyl sulfate (R00529, EC 2.7.7.4). Catalysed by sulfate adenylyltransferase: Dshi_2656.

## Modules complete in this genome
  De novo purine biosynthesis, PRPP + glutamine => IMP (M00048)
  Adenine ribonucleotide biosynthesis, IMP => ADP,ATP (M00049)
  Guanine ribonucleotide biosynthesis, IMP => GDP,GTP (M00050)
  PRPP biosynthesis, ribose-5P => PRPP (M00005)
  Guanine ribonucleotide degradation, GMP => Urate (M00959)
  Adenine ribonucleotide degradation, AMP => Urate (M00958)
